Pantothenate and CoA biosynthesis in Coccidioides posadasii (strain C735)
Subsystem of Path2Models BMID000000140573, a genome-scale metabolic model of Coccidioides posadasii (strain C735). It holds 17 reactions and 19 genes.
The model assigns no subsystems; reactions are grouped by the KEGG pathway of their KEGG reaction, so a group may be only a fragment of its pathway. Arrows are two-way because the pipeline did not curate directions.

- H(+) + 2 pyruvate <=> CO(2) + 2-acetyllactate in the intracellular. pyruvate:pyruvate acetaldehydetransferase (decarboxylating) (EC 2.2.1.6, 4.1.3.18), encoded by CPC735_003190 or CPC735_006780.
- H(+) + 2-acetyllactate + NADPH <=> NADP(+) + 2,3-dihydroxy-3-methylbutanoate in the intracellular. 2,3-Dihydroxy-3-methylbutanoate:NADP+ oxidoreductase (isomerizing) (EC 1.1.1.86), encoded by CPC735_067570.
- 2,3-dihydroxy-3-methylbutanoate <=> H2O + 3-methyl-2-oxobutanoate in the intracellular. 2,3-Dihydroxy-3-methylbutanoate hydro-lyase (EC 4.2.1.9), encoded by CPC735_066320 or CPC735_072060.
- 3-methyl-2-oxobutanoate + L-glutamate <=> L-valine zwitterion + 2-oxoglutarate in the intracellular. L-Valine:2-oxoglutarate aminotransferase (EC 2.6.1.42, 2.6.1.6), encoded by CPC735_002250 or CPC735_011210.
- (6R)-5,10-methylenetetrahydrofolate + H2O + 3-methyl-2-oxobutanoate <=> (6S)-5,6,7,8-tetrahydrofolate + 2-dehydropantoate in the intracellular. 5,10-Methylenetetrahydrofolate:3-methyl-2-oxobutanoate hydroxymethyltransferase (EC 2.1.2.11), encoded by CPC735_051940.
- H(+) + NADPH + 2-dehydropantoate <=> NADP(+) + (R)-pantoate in the intracellular. (R)-Pantoate:NADP+ 2-oxidoreductase (EC 1.1.1.169), encoded by CPC735_057810.
- H(+) + diphosphate(3-) + AMP + (R)-pantothenate <=> beta-alanine zwitterion + ATP + (R)-pantoate in the intracellular. (R)-Pantoate:beta-alanine ligase (AMP-forming) (EC 6.3.2.1), encoded by CPC735_055950.
- H(+) + L-aspartate(1-) <=> CO(2) + beta-alanine zwitterion in the intracellular. L-aspartate 1-carboxy-lyase (beta-alanine-forming) (EC 4.1.1.11, 4.1.1.15), encoded by CPC735_005140 or CPC735_011710 or CPC735_036160.
- H2O + (R)-pantothenate <=> beta-alanine zwitterion + (R)-pantoate in the intracellular. Pantothenate amidohydrolase (EC 3.5.1.22), encoded by CPC735_055950.
- H(+) + N-[(R)-4-phosphonatopantothenoyl]-L-cysteinate <=> CO(2) + D-pantetheine 4'-phosphate in the intracellular. N-[(R)-4'-Phosphopantothenoyl]-L-cysteine carboxy-lyase (EC 4.1.1.36), encoded by CPC735_002010.
- H(+) + D-pantetheine 4'-phosphate + ADP <=> pantetheine + ATP in the intracellular. ATP:pantothenate 4'-phosphotransferase (EC 2.7.1.33, 2.7.1.34), encoded by CPC735_058520.
- H(+) + CoA + ADP <=> ATP + 3'-dephospho-CoA(2-) in the intracellular. ATP:dephospho-CoA 3'-phosphotransferase (EC 2.7.1.24), encoded by CPC735_029120.
- CoA + apo-[acyl-carrier protein] <=> adenosine 3',5'-bisphosphate + holo-[acyl-carrier protein] in the intracellular. CoA:apo-[acyl-carrier-protein] pantetheinephosphotransferase (EC 2.7.8.-, 2.7.8.7), encoded by CPC735_062700 or CPC735_054750.
- H(+) + N-[(R)-4-phosphonatopantothenoyl]-L-cysteinate + ADP <=> ATP + N-[(R)-pantothenoyl]-L-cysteinate in the intracellular. ATP:pantothenate 4'-phosphotransferase (EC 2.7.1.33), encoded by CPC735_058520.
- H(+) + diphosphate(3-) + AMP + N-[(R)-4-phosphonatopantothenoyl]-L-cysteinate <=> ATP + (R)-4'-phosphopantothenate + L-cysteine zwitterion in the intracellular. (R)-4'-Phosphopantothenate:L-cysteine ligase (EC 6.3.2.5), encoded by CPC735_058580.
- (R)-4'-phosphopantothenate + L-cysteine zwitterion + CTP(3-) <=> H(+) + diphosphate(3-) + CMP + N-[(R)-4-phosphonatopantothenoyl]-L-cysteinate in the intracellular. (R)-4'-Phosphopantothenate:L-cysteine ligase (EC 6.3.2.5), encoded by CPC735_058580.
- H(+) + (R)-4'-phosphopantothenate + ADP <=> ATP + (R)-pantothenate in the intracellular. ATP:pantothenate 4'-phosphotransferase (EC 2.7.1.33), encoded by CPC735_058520.